A KEGG organism pathway
Organism: Endozoicomonas montiporae (Prokaryotes > Bacteria > other Gammaproteobacteria > Endozoicomonas)
Projected from a reference pathway through KEGG orthologs, so not all of it need apply to this organism.

Reaction sequence 1:
1. alpha-D-Glucose => alpha-D-Glucose 6-phosphate. ATP + alpha-D-Glucose <=> ADP + alpha-D-Glucose 6-phosphate (R01786, EC 2.7.1.2). Catalysed by glucokinase: glk (EZMO1_0818).
2. alpha-D-Glucose 6-phosphate <=> D-Fructose 6-phosphate (R13199, EC 5.3.1.9). Catalysed by glucose-6-phosphate isomerase: gpi (EZMO1_4675).
3. D-Fructose 6-phosphate => D-Fructose 1,6-bisphosphate. ATP + D-Fructose 6-phosphate <=> ADP + D-Fructose 1,6-bisphosphate (R00756, EC 2.7.1.11). Catalysed by 6-phosphofructokinase 1: pfkA2 (EZMO1_3623); ATP-dependent phosphofructokinase / diphosphate-dependent phosphofructokinase: pfkA1 (EZMO1_0909).
4. D-Fructose 1,6-bisphosphate <=> Glycerone phosphate + D-Glyceraldehyde 3-phosphate (R01068, EC 4.1.2.13). Catalysed by fructose-bisphosphate aldolase, class I: fba3 (EZMO1_4404); fructose-bisphosphate aldolase, class II: fba1 (EZMO1_3638), fba2 (EZMO1_3639).
5. Glycerone phosphate <=> D-Glyceraldehyde 3-phosphate. D-Glyceraldehyde 3-phosphate <=> Glycerone phosphate (R01015, EC 5.3.1.1). Catalysed by triosephosphate isomerase (TIM): tpi (EZMO1_4278).
6. D-Glyceraldehyde 3-phosphate <=> 3-Phospho-D-glyceroyl phosphate. D-Glyceraldehyde 3-phosphate + Orthophosphate + NAD+ <=> 3-Phospho-D-glyceroyl phosphate + NADH + H+ (R01061, EC 1.2.1.12). Catalysed by glyceraldehyde 3-phosphate dehydrogenase (phosphorylating): g3p2 (EZMO1_2412), g3p3 (EZMO1_3625).
7. 3-Phospho-D-glyceroyl phosphate <=> 3-Phospho-D-glycerate. ATP + 3-Phospho-D-glycerate <=> ADP + 3-Phospho-D-glyceroyl phosphate (R01512, EC 2.7.2.3). Catalysed by phosphoglycerate kinase: pgk (EZMO1_0368).
8. 3-Phospho-D-glycerate <=> 2-Phospho-D-glycerate. 2-Phospho-D-glycerate <=> 3-Phospho-D-glycerate (R01518, EC 5.4.2.12). Catalysed by 2,3-bisphosphoglycerate-independent phosphoglycerate mutase: gpmI (EZMO1_0784).
9. 2-Phospho-D-glycerate <=> Phosphoenolpyruvate. 2-Phospho-D-glycerate <=> Phosphoenolpyruvate + H2O (R00658, EC 4.2.1.11). Catalysed by enolase 1/2/3: eno1 (EZMO1_2046), eno2 (EZMO1_3491).
10. Phosphoenolpyruvate => Pyruvate. ATP + Pyruvate <=> ADP + Phosphoenolpyruvate (R00200, EC 2.7.1.40). Catalysed by pyruvate kinase: pyk (EZMO1_2694), pk1 (EZMO1_3624), pk2 (EZMO1_4264).

Reaction sequence 2:
1. Oxaloacetate => Phosphoenolpyruvate. ATP + Oxaloacetate <=> ADP + Phosphoenolpyruvate + CO2 (R00341, EC 4.1.1.49). Catalysed by phosphoenolpyruvate carboxykinase (ATP): pckA (EZMO1_0399).
2. Phosphoenolpyruvate <=> 2-Phospho-D-glycerate. Reaction R00658 (eno1, eno2), as in step 9 of reaction sequence 1.
3. 2-Phospho-D-glycerate <=> 3-Phospho-D-glycerate. Reaction R01518 (gpmI), as in step 8 of reaction sequence 1.
4. 3-Phospho-D-glycerate <=> 3-Phospho-D-glyceroyl phosphate. Reaction R01512 (pgk), as in step 7 of reaction sequence 1.
5. 3-Phospho-D-glyceroyl phosphate <=> D-Glyceraldehyde 3-phosphate. Reaction R01061 (g3p2, g3p3), as in step 6 of reaction sequence 1.
6. D-Glyceraldehyde 3-phosphate <=> Glycerone phosphate. Reaction R01015 (tpi), as in step 5 of reaction sequence 1.
7. Glycerone phosphate + D-Glyceraldehyde 3-phosphate <=> D-Fructose 1,6-bisphosphate. Reaction R01068 (fba3, fba1, fba2), as in step 4 of reaction sequence 1.
8. D-Fructose 1,6-bisphosphate => D-Fructose 6-phosphate. D-Fructose 1,6-bisphosphate + H2O <=> D-Fructose 6-phosphate + Orthophosphate (R00762, EC 3.1.3.11). Catalysed by fructose-1,6-bisphosphatase II: glpX (EZMO1_4592).

Reaction sequence 3:
1. Pyruvate + Thiamin diphosphate => 2-(alpha-Hydroxyethyl)thiamine diphosphate. Pyruvate + Thiamin diphosphate <=> 2-(alpha-Hydroxyethyl)thiamine diphosphate + CO2 (R00014, EC 1.2.4.1). Catalysed by pyruvate dehydrogenase E1 component: aceE (EZMO1_0472).
2. 2-(alpha-Hydroxyethyl)thiamine diphosphate + Enzyme N6-(lipoyl)lysine <=> [Dihydrolipoyllysine-residue acetyltransferase] S-acetyldihydrolipoyllysine + Thiamin diphosphate (R03270, EC 1.2.4.1). Catalysed by pyruvate dehydrogenase E1 component: aceE.
3. [Dihydrolipoyllysine-residue acetyltransferase] S-acetyldihydrolipoyllysine <=> Acetyl-CoA + Enzyme N6-(dihydrolipoyl)lysine. Acetyl-CoA + Enzyme N6-(dihydrolipoyl)lysine <=> CoA + [Dihydrolipoyllysine-residue acetyltransferase] S-acetyldihydrolipoyllysine (R02569, EC 2.3.1.12). Catalysed by pyruvate dehydrogenase E2 component (dihydrolipoyllysine-residue acetyltransferase): aceF (EZMO1_0473).
Alternative to steps 1-3: Pyruvate => Acetyl-CoA. Pyruvate + CoA + NAD+ <=> Acetyl-CoA + CO2 + NADH + H+ (R00209, EC 1.2.1.104). Catalysed by pyruvate dehydrogenase E1 component: aceE; dihydrolipoyl dehydrogenase: dld (EZMO1_1655); pyruvate dehydrogenase E2 component (dihydrolipoyllysine-residue acetyltransferase): aceF. Alternatively: 2 Reduced ferredoxin + Acetyl-CoA + CO2 + 2 H+ <=> 2 Oxidized ferredoxin + Pyruvate + CoA (R01196, EC 1.2.7.1). Catalysed by pyruvate ferredoxin oxidoreductase alpha subunit: porA (EZMO1_3429); pyruvate ferredoxin oxidoreductase beta subunit: porB (EZMO1_3430); pyruvate ferredoxin oxidoreductase gamma subunit: porC (EZMO1_3428); pyruvate-ferredoxin/flavodoxin oxidoreductase: nifJ (EZMO1_0669). Alternatively: Pyruvate + CoA + Oxidized flavodoxin <=> Acetyl-CoA + CO2 + Reduced flavodoxin (R10866, EC 1.2.8.1). Catalysed by pyruvate-ferredoxin/flavodoxin oxidoreductase: nifJ.
4. Enzyme N6-(dihydrolipoyl)lysine <=> Enzyme N6-(lipoyl)lysine. Enzyme N6-(dihydrolipoyl)lysine + NAD+ <=> Enzyme N6-(lipoyl)lysine + NADH + H+ (R07618, EC 1.8.1.4). Catalysed by dihydrolipoyl dehydrogenase: dld.

Further reactions:
alpha-D-Glucose <=> beta-D-Glucose (R01602, EC 5.1.3.3). Catalysed by aldose 1-epimerase: galM (EZMO1_4650).
beta-D-Glucose => beta-D-Glucose 6-phosphate. ATP + beta-D-Glucose <=> ADP + beta-D-Glucose 6-phosphate (R01600, EC 2.7.1.2). Catalysed by glucokinase: glk.
alpha-D-Glucose 6-phosphate <=> beta-D-Glucose 6-phosphate (R02739, EC 5.3.1.9). Catalysed by glucose-6-phosphate isomerase: gpi.
alpha-D-Glucose 6-phosphate <=> beta-D-Fructose 6-phosphate (R02740, EC 5.3.1.9). Catalysed by glucose-6-phosphate isomerase: gpi.
D-Fructose 6-phosphate <=> D-Fructose 1,6-bisphosphate. Diphosphate + D-Fructose 6-phosphate <=> Orthophosphate + D-Fructose 1,6-bisphosphate (R00764, EC 2.7.1.90). Catalysed by ATP-dependent phosphofructokinase / diphosphate-dependent phosphofructokinase: pfkA1.
Pyruvate <=> Phosphoenolpyruvate. ATP + Pyruvate + H2O <=> AMP + Phosphoenolpyruvate + Orthophosphate (R00199, EC 2.7.9.2). Catalysed by pyruvate, water dikinase: ppsA (EZMO1_2390).
Acetate => Acetyl-CoA. ATP + Acetate + CoA <=> AMP + Diphosphate + Acetyl-CoA (R00235, EC 6.2.1.1). Catalysed by acetyl-CoA synthetase: acsA (EZMO1_1927), acsS (EZMO1_4681).
Acetaldehyde <=> Acetate. Acetaldehyde + NADP+ + H2O <=> Acetate + NADPH + H+ (R00711, EC 1.2.1.-). Catalysed by aldehyde dehydrogenase: adlB (EZMO1_2611).
(S)-Lactate <=> Pyruvate. (S)-Lactate + NAD+ <=> Pyruvate + NADH + H+ (R00703, EC 1.1.1.27). Catalysed by L-lactate dehydrogenase: ldh (EZMO1_1072).
Ethanol <=> Acetaldehyde. Ethanol + NAD+ <=> Acetaldehyde + NADH + H+ (R00754, EC 1.1.1.1). Catalysed by alcohol dehydrogenase: adh4 (EZMO1_1210); S-(hydroxymethyl)glutathione dehydrogenase / alcohol dehydrogenase: frmA (EZMO1_0269); acetaldehyde dehydrogenase / alcohol dehydrogenase: adhE (EZMO1_3636); alcohol dehydrogenase, propanol-preferring: adh1 (EZMO1_0271); alcohol dehydrogenase: adh2 (EZMO1_0374).
D-Glucose 1-phosphate <=> alpha-D-Glucose 6-phosphate (R00959, EC 5.4.2.2). Catalysed by phosphoglucomutase: pgm (EZMO1_1139).
D-Glucose => alpha-D-Glucose 6-phosphate. Protein N(pi)-phospho-L-histidine + D-Glucose <=> Protein histidine + alpha-D-Glucose 6-phosphate (R02738, EC 2.7.1.199). Catalysed by sugar PTS system EIIA component: ptgA2 (EZMO1_3622); glucose PTS system EIICB or EIICBA component: ptgCB2 (EZMO1_3619), ptgCB3 (EZMO1_3629), nagE3 (EZMO1_3631).
Salicin => Salicin 6-phosphate. Protein N(pi)-phospho-L-histidine + Salicin <=> Protein histidine + Salicin 6-phosphate (R04394, EC 2.7.1.-). Catalysed by sugar PTS system EIIA component: ptgA2.
Arbutin => Arbutin 6-phosphate. Protein N(pi)-phospho-L-histidine + Arbutin <=> Protein histidine + Arbutin 6-phosphate (R05132, EC 2.7.1.-). Catalysed by sugar PTS system EIIA component: ptgA2.

Name of this pathway: Glycolysis / Gluconeogenesis - Endozoicomonas montiporae
KEGG pathway emp00010
Class: Metabolism > Carbohydrate metabolism

Glycolysis is the process of converting glucose into pyruvate and generating small amounts of ATP (energy) and NADH (reducing power). It is a central pathway that produces important precursor metabolites: six-carbon compounds of glucose-6P and fructose-6P and three-carbon compounds of glycerone-P, glyceraldehyde-3P, glycerate-3P, phosphoenolpyruvate, and pyruvate. Acetyl-CoA, another important precursor metabolite, is produced by oxidative decarboxylation of pyruvate. When the enzyme genes of this pathway are examined in completely sequenced genomes, the reaction steps of three-carbon compounds from glycerone-P to pyruvate form a conserved core module, which is found in almost all organisms and which sometimes contains operon structures in bacterial genomes. Gluconeogenesis is a synthesis pathway of glucose from noncarbohydrate precursors. It is essentially a reversal of glycolysis with minor variations of alternative paths.

Modules complete in this genome:
Glycolysis, core module involving three-carbon compounds (M00002)
Gluconeogenesis, oxaloacetate => fructose-6P (M00003)
Glycolysis (Embden-Meyerhof pathway), glucose => pyruvate (M00001)
Pyruvate oxidation, pyruvate => acetyl-CoA (M00307)
